Clusters of the STRING functional association network
Organism: Arachis hypogaea

Class I peroxidase: A0A444WQ77, Ahy_B08g089395, Ahy_B07g086175, Ahy_A07g033732, Ahy_A07g036430
Mixed, incl. Ascorbate oxidase homologue, first cupredoxin domain, and Eukaryotic aspartyl protease: Ahy_B09g096562, Ahy_B08g089172, Ahy_B05g079519, Ahy_B04g069392, Ahy_B03g068592, Ahy_B01g052619, Ahy_B01g052618, Ahy_A08g041004, Ahy_A04g021276, Ahy_A03g016868, Ahy_A01g004881, Ahy_A01g004880
Mixed, incl. Eukaryotic aspartyl protease, and Ascorbate oxidase homologue, first cupredoxin domain: Ahy_B09g096562, Ahy_B08g089172, Ahy_B05g079519, Ahy_B03g068592, Ahy_B01g052619, Ahy_A08g041004
Peroxisome biogenesis factor 2/10, and Nitrate transmembrane transport: Ahy_B08g094461, Ahy_B08g094466, Ahy_B04g071811, Ahy_A07g037329, Ahy_A04g019536
Zinc ion transport, and Dimerisation domain of Zinc Transporter: A0A444WNK4, Ahy_B10g104718, Ahy_B10g106255, Ahy_B09g094590, Ahy_B09g094635, Ahy_B08g090787, Ahy_B08g092108, Ahy_B08g094258, Ahy_B08g094216, Ahy_B08g094254, Ahy_B06g080143, Ahy_B06g081608, Ahy_B06g085139, Ahy_B05g075970, Ahy_B04g070497, Ahy_B04g071572, Ahy_A04g019478, Ahy_B03g064556, Ahy_B03g068032, Ahy_B03g068283, Ahy_B03g068311, Ahy_B02g057438, Ahy_B02g057707, Ahy_B01g051771, Ahy_B01g052083, Ahy_B01g052953, Ahy_A10g047013, Ahy_A09g046752, Ahy_A08g038265, Ahy_A08g038750, Ahy_A08g039106, Ahy_A08g039153, Ahy_A07g033093, Ahy_A07g034187, Ahy_A07g035902, Ahy_A07g037416, Ahy_A06g026631, Ahy_A06g030037, Ahy_A06g030639, Ahy_A05g024376, Ahy_A04g018664, Ahy_A04g020263, Ahy_A03g016689, Ahy_A02g005083, Ahy_A02g005979, Ahy_A02g009650, Ahy_A02g009815, Ahy_A01g001581, Ahy_A01g004217, Ahy_A01g004589, Ahy_A01g004862, Dmt1
Zinc ion transport, and Dimerisation domain of Zinc Transporter: A0A444WNK4, Ahy_B10g106255, Ahy_B09g094590, Ahy_B08g092108, Ahy_B08g094258, Ahy_B08g094254, Ahy_B06g080143, Ahy_B06g081608, Ahy_B06g085139, Ahy_B05g075970, Ahy_B04g070497, Ahy_B04g071572, Ahy_B03g068032, Ahy_B03g068283, Ahy_B02g057438, Ahy_B02g057707, Ahy_B01g051771, Ahy_B01g052083, Ahy_B01g052953, Ahy_A10g047013, Ahy_A09g046752, Ahy_A08g038265, Ahy_A08g038750, Ahy_A08g039106, Ahy_A07g033093, Ahy_A07g034187, Ahy_A07g035902, Ahy_A07g037416, Ahy_A06g026631, Ahy_A06g030037, Ahy_A05g024376, Ahy_A04g018664, Ahy_A04g020263, Ahy_A03g016689, Ahy_A02g005083, Ahy_A02g005979, Ahy_A02g009650, Ahy_A02g009815, Ahy_A01g001581, Ahy_A01g004217, Ahy_A01g004589
Zinc ion transport, and Dimerisation domain of Zinc Transporter: A0A444WNK4, Ahy_B10g106255, Ahy_B09g094590, Ahy_B08g092108, Ahy_B08g094254, Ahy_B06g080143, Ahy_B06g081608, Ahy_B06g085139, Ahy_B05g075970, Ahy_B03g068032, Ahy_B03g068283, Ahy_B02g057438, Ahy_B02g057707, Ahy_B01g052083, Ahy_B01g052953, Ahy_A10g047013, Ahy_A09g046752, Ahy_A08g038265, Ahy_A08g038750, Ahy_A08g039106, Ahy_A07g033093, Ahy_A07g034187, Ahy_A06g026631, Ahy_A06g030037, Ahy_A05g024376, Ahy_A04g018664, Ahy_A04g020263, Ahy_A03g016689, Ahy_A02g005083, Ahy_A02g005979, Ahy_A02g009650, Ahy_A02g009815, Ahy_A01g001581, Ahy_A01g004217, Ahy_A01g004589
Cation efflux family, and NRAMP family: Ahy_B10g106255, Ahy_B09g094590, Ahy_B08g092108, Ahy_B06g080143, Ahy_B06g081608, Ahy_B06g085139, Ahy_B02g057438, Ahy_B02g057707, Ahy_A10g047013, Ahy_A09g046752, Ahy_A08g038265, Ahy_A07g034187, Ahy_A06g026631, Ahy_A06g030037, Ahy_A05g024376, Ahy_A03g016689, Ahy_A02g005083, Ahy_A02g005979, Ahy_A02g009650, Ahy_A02g009815, Ahy_A01g001581, Ahy_A01g004217
Cation efflux family, and Zinc ion transport: Ahy_B10g106255, Ahy_B09g094590, Ahy_B06g080143, Ahy_B06g081608, Ahy_B06g085139, Ahy_B02g057707, Ahy_A10g047013, Ahy_A09g046752, Ahy_A07g034187, Ahy_A06g026631, Ahy_A06g030037, Ahy_A05g024376, Ahy_A03g016689, Ahy_A02g005083, Ahy_A02g009650, Ahy_A01g001581, Ahy_A01g004217
Cation efflux family: Ahy_B10g106255, Ahy_B09g094590, Ahy_B06g080143, Ahy_B06g081608, Ahy_B06g085139, Ahy_A10g047013, Ahy_A09g046752, Ahy_A06g026631, Ahy_A06g030037, Ahy_A05g024376, Ahy_A02g009650, Ahy_A01g004217
Zinc efflux and compartmentalization by the SLC30 family, and Proton-coupled zinc antiporter SLC30A9: Ahy_B09g094590, Ahy_B06g080143, Ahy_B06g085139, Ahy_A02g009650, Ahy_A01g004217
Zinc efflux and compartmentalization by the SLC30 family, and Proton-coupled zinc antiporter SLC30A9: Ahy_B06g081608, Ahy_A10g047013, Ahy_A09g046752, Ahy_A06g026631, Ahy_A06g030037
Zinc/iron permease: A0A444WNK4, Ahy_B08g094254, Ahy_B05g075970, Ahy_B03g068032, Ahy_B03g068283, Ahy_B01g052083, Ahy_A08g038750, Ahy_A08g039106, Ahy_A07g033093, Ahy_A04g018664, Ahy_A04g020263, Ahy_A01g004589
Zinc/iron permease: A0A444WNK4, Ahy_B03g068283, Ahy_B01g052083, Ahy_A08g038750, Ahy_A07g033093, Ahy_A01g004589
Mixed, incl. Ctr copper transporter, and Response to copper ion starvation: Ahy_B10g104718, Ahy_B08g094216, Ahy_A04g019478, Ahy_B03g064556, Ahy_A08g039153, Ahy_A01g004862
Mixed, incl. Ferric-chelate reductase (NADH) activity, and NRAMP family: Ahy_B10g103925, Ahy_B08g094010, Ahy_B06g085767, Ahy_B04g072200, Ahy_B02g057320, Ahy_B02g057716, Ahy_A10g048911, Ahy_A09g046694, Ahy_A08g038260, Ahy_A08g038375, Ahy_A08g039382, Ahy_A07g033569, Ahy_A07g033761, Ahy_A04g018122
Ferric-chelate reductase (NADH) activity, and Phenol-containing compound catabolic process: Ahy_B10g103925, Ahy_B04g072200, Ahy_B02g057320, Ahy_B02g057716, Ahy_A10g048911, Ahy_A04g018122
NRAMP family, and Sulphate anion transporter, conserved site: Ahy_B08g094010, Ahy_A08g038260, Ahy_A08g038375, Ahy_A08g039382, Ahy_A07g033569, Ahy_A07g033761
Manganese:proton antiporter activity, and Ubiquitin carboxyl-terminal hydrolase: A0A444WNW9, Ahy_B04g069943, Ahy_B02g059709, Ahy_B01g055190, Ahy_A04g017225, Ahy_A01g001363
Cellular potassium ion homeostasis, and GDSL lipase/esterase-like, plant: Ahy_B09g094491, Ahy_B06g081988, Ahy_A06g027673, Ahy_A06g027854, Ahy_A05g021681
Mixed, incl. UVR domain, and Detection of mechanical stimulus: A0A444WNI2, A0A444WVH3, Ahy_B10g101510, Ahy_B10g103671, Ahy_B10g104445, Ahy_B10g104985, Ahy_B10g105327, Ahy_B09g094596, Ahy_B09g098485, Ahy_B07g088233, Ahy_B06g080459, Ahy_B06g080485, Ahy_B05g075761, Ahy_B04g069287, Ahy_B03g063339, Ahy_B03g065408, Ahy_B03g067468, Ahy_B03g067849, Ahy_B03g068243, Ahy_B02g059895, Ahy_B02g060150, Ahy_B02g060915, Ahy_B01g052072, Ahy_B01g055594, Ahy_A10g047108, Ahy_A10g047793, Ahy_A10g048133, Ahy_A10g048433, Ahy_A10g049087, Ahy_A10g050634, Ahy_A09g046221, Ahy_A09g046747, Ahy_A08g037738, Ahy_A08g039049, Ahy_A07g032175, Ahy_A07g033684, Ahy_A07g034843, Ahy_A07g035357, Ahy_A07g035485, Ahy_A07g037123, Ahy_A06g025947, Ahy_A06g026978, Ahy_A06g029803, Ahy_A05g022570, Ahy_A04g017249, Ahy_A04g017431, Ahy_A04g020012, Ahy_A04g021370, Ahy_A03g013381, Ahy_A03g013826, Ahy_A02g006976, Ahy_A02g007578, Ahy_A02g008650, Ahy_A02g009243, Ahy_A01g000504, Ahy_A01g004583
Mixed, incl. UVR domain, and Detection of mechanical stimulus: A0A444WNI2, A0A444WVH3, Ahy_B10g101510, Ahy_B10g103671, Ahy_B10g104445, Ahy_B10g104985, Ahy_B10g105327, Ahy_B06g080459, Ahy_B06g080485, Ahy_B05g075761, Ahy_B04g069287, Ahy_B03g063339, Ahy_B03g065408, Ahy_B03g067849, Ahy_B02g059895, Ahy_B02g060915, Ahy_B01g052072, Ahy_B01g055594, Ahy_A10g047108, Ahy_A10g047793, Ahy_A10g048133, Ahy_A10g048433, Ahy_A10g049087, Ahy_A10g050634, Ahy_A08g037738, Ahy_A07g032175, Ahy_A07g033684, Ahy_A07g034843, Ahy_A07g035357, Ahy_A06g025947, Ahy_A06g026978, Ahy_A06g029803, Ahy_A05g022570, Ahy_A04g017249, Ahy_A04g020012, Ahy_A04g021370, Ahy_A03g013381, Ahy_A03g013826, Ahy_A02g006976, Ahy_A02g007578, Ahy_A02g008650, Ahy_A01g004583
Mixed, incl. UVR domain, and Detection of mechanical stimulus: A0A444WNI2, A0A444WVH3, Ahy_B10g101510, Ahy_B10g103671, Ahy_B10g104985, Ahy_B10g105327, Ahy_B06g080459, Ahy_B06g080485, Ahy_B04g069287, Ahy_B03g063339, Ahy_B03g065408, Ahy_B03g067849, Ahy_B02g059895, Ahy_B02g060915, Ahy_B01g052072, Ahy_B01g055594, Ahy_A10g047108, Ahy_A10g047793, Ahy_A10g048133, Ahy_A10g049087, Ahy_A10g050634, Ahy_A08g037738, Ahy_A07g033684, Ahy_A07g034843, Ahy_A07g035357, Ahy_A06g025947, Ahy_A06g026978, Ahy_A06g029803, Ahy_A04g017249, Ahy_A04g020012, Ahy_A04g021370, Ahy_A03g013381, Ahy_A03g013826, Ahy_A02g006976, Ahy_A02g007578, Ahy_A02g008650, Ahy_A01g004583
Mixed, incl. Detection of mechanical stimulus, and Hemimethylated DNA-binding domain: A0A444WNI2, Ahy_B10g101510, Ahy_B10g103671, Ahy_B10g104985, Ahy_B06g080485, Ahy_B04g069287, Ahy_B02g059895, Ahy_B01g052072, Ahy_A10g048133, Ahy_A10g049087, Ahy_A10g050634, Ahy_A07g033684, Ahy_A07g035357, Ahy_A06g026978, Ahy_A04g017249, Ahy_A04g020012, Ahy_A04g021370, Ahy_A02g007578, Ahy_A02g008650, Ahy_A01g004583
HIRA-interacting protein 3, and Detection of mechanical stimulus: Ahy_B10g103671, Ahy_B10g104985, Ahy_B06g080485, Ahy_B04g069287, Ahy_B01g052072, Ahy_A10g048133, Ahy_A10g049087, Ahy_A07g033684, Ahy_A06g026978, Ahy_A04g021370, Ahy_A01g004583
Small EDRK-rich factor 1/2, and Voltage-gated hydrogen channel 1: A0A444WNI2, Ahy_A10g050634, Ahy_A04g017249, Ahy_A04g020012, Ahy_A02g007578, Ahy_A02g008650
Protein of unknown function DUF760, and Uncharacterized ACR, COG1678: A0A444WVH3, Ahy_B10g105327, Ahy_B03g063339, Ahy_B03g065408, Ahy_B03g067849, Ahy_B02g060915, Ahy_A10g047108, Ahy_A10g047793, Ahy_A08g037738, Ahy_A07g034843, Ahy_A06g025947, Ahy_A03g013381, Ahy_A03g013826
Protein of unknown function DUF760, and Uncharacterized ACR, COG1678: A0A444WVH3, Ahy_A10g047108, Ahy_A10g047793, Ahy_A08g037738, Ahy_A06g025947, Ahy_A03g013826
Transmembrane protein 18: Ahy_B10g104445, Ahy_B05g075761, Ahy_A10g048433, Ahy_A07g032175, Ahy_A05g022570
Positive regulation of heme biosynthetic process, and CAAX-box protein processing: Ahy_B09g094596, Ahy_B09g098485, Ahy_B07g088233, Ahy_B03g068243, Ahy_B02g060150, Ahy_A09g046221, Ahy_A09g046747, Ahy_A08g039049, Ahy_A07g035485, Ahy_A07g037123, Ahy_A04g017431, Ahy_A02g009243
Positive regulation of heme biosynthetic process, and Flower morphogenesis: Ahy_B09g098485, Ahy_B07g088233, Ahy_B03g068243, Ahy_A08g039049, Ahy_A04g017431
CAAX-box protein processing: Ahy_B02g060150, Ahy_A09g046221, Ahy_A07g035485, Ahy_A07g037123, Ahy_A02g009243
Mixed, incl. ApaG domain, and Carbohydrate kinase: Ahy_A09g042585, Ahy_B07g086593, Ahy_B04g069405, Ahy_B03g068219, Ahy_B01g054583, Ahy_A10g049614, Ahy_A08g041268, Ahy_A07g033607, Ahy_A03g015516, Ahy_A03g016638
Knr4/Smi1-like domain superfamily, and Probable inactive purple acid phosphatase 14/16/28/29: Ahy_A09g042585, Ahy_B07g086593, Ahy_B03g068219, Ahy_A03g015516, Ahy_A03g016638
Mostly uncharacterized, incl. Thylakoid soluble phosphoprotein TSP9, and Protein of unknown function DUF4079: A0A444WPU0, A0A444WTE4, A0A444WVF4, Ahy_B10g101676, Ahy_B10g104408, Ahy_B10g104762, Ahy_B10g104770, Ahy_B09g094581, Ahy_B09g096400, Ahy_B08g089926, Ahy_B06g079831, Ahy_B06g081538, Ahy_B06g081945, Ahy_B06g083481, Ahy_B06g084480, Ahy_B05g073846, Ahy_B05g078059, Ahy_B05g079115, Ahy_B05g079599, Ahy_B04g069007, Ahy_B03g062381, Ahy_B03g063395, Ahy_B03g064375, Ahy_B03g066846, Ahy_B03g067356, Ahy_B03g067664, Ahy_B03g067661, Ahy_B03g068668, Ahy_B02g057404, Ahy_B02g057448, Ahy_B02g057725, Ahy_B02g058171, Ahy_B01g051861, Ahy_A10g050320, Ahy_A10g050525, Ahy_A09g041631, Ahy_A09g042282, Ahy_A08g037992, Ahy_A08g040587, Ahy_A07g032897, Ahy_A07g034125, Ahy_A06g026239, Ahy_A06g027712, Ahy_A06g027737, Ahy_A06g028673, Ahy_A06g029454, Ahy_A06g030295, Ahy_A04g017077, Ahy_A04g021583, Ahy_A03g011867, Ahy_A03g016191, Ahy_A03g017050, Ahy_A02g005623, Ahy_A02g006416, Ahy_A02g007202, Ahy_A02g008704, Ahy_A02g009633, Ahy_A02g009710, Ahy_A02g009800, Ahy_A01g004439
Mixed, incl. Photosystem II repair, and Stromule: A0A444WPU0, A0A444WTE4, A0A444WVF4, Ahy_B10g101676, Ahy_B10g104762, Ahy_B10g104770, Ahy_B08g089926, Ahy_B06g079831, Ahy_B06g081945, Ahy_B05g079599, Ahy_B04g069007, Ahy_B03g063395, Ahy_B03g064375, Ahy_B03g066846, Ahy_B03g067356, Ahy_B02g057448, Ahy_B02g057725, Ahy_B02g058171, Ahy_A10g050525, Ahy_A09g041631, Ahy_A08g037992, Ahy_A08g040587, Ahy_A07g032897, Ahy_A07g034125, Ahy_A06g026239, Ahy_A06g027737, Ahy_A06g030295, Ahy_A04g021583, Ahy_A03g011867, Ahy_A02g005623, Ahy_A02g006416, Ahy_A02g008704, Ahy_A02g009633, Ahy_A02g009800, Ahy_A01g004439
Mixed, incl. CidB/LrgB family, and Protein of unknown function DUF2996: A0A444WTE4, A0A444WVF4, Ahy_B10g104770, Ahy_B06g081945, Ahy_B05g079599, Ahy_B04g069007, Ahy_B03g063395, Ahy_B02g057448, Ahy_B02g057725, Ahy_B02g058171, Ahy_A07g032897, Ahy_A06g030295, Ahy_A04g021583, Ahy_A03g011867, Ahy_A02g008704, Ahy_A02g009633, Ahy_A02g009800, Ahy_A01g004439
Mixed, incl. CidB/LrgB family, and Protein of unknown function DUF2996: A0A444WVF4, Ahy_B10g104770, Ahy_B06g081945, Ahy_B03g063395, Ahy_B02g057448, Ahy_B02g057725, Ahy_B02g058171, Ahy_A06g030295, Ahy_A03g011867, Ahy_A02g008704, Ahy_A02g009633, Ahy_A02g009800
Mixed, incl. CidB/LrgB family, and Heteropolysaccharide binding: A0A444WVF4, Ahy_B10g104770, Ahy_B06g081945, Ahy_B02g057725, Ahy_B02g058171, Ahy_A02g008704, Ahy_A02g009633
Protein of unknown function DUF2996, and Chromoplast: Ahy_B03g063395, Ahy_B02g057448, Ahy_A06g030295, Ahy_A03g011867, Ahy_A02g009800
